Methane metabolism - Candidatus Nanohalovita haloferacivicina
KEGG pathway nhf00680
Organism: Candidatus Nanohalovita haloferacivicina (Prokaryotes > Archaea > Nanohalarchaeota > Nanohalovita)
Projected from a reference pathway through KEGG orthologs, so not all of it need apply to this organism.
Only part of this genome's gene assignments is listed here.
Class: Metabolism > Energy metabolism

Methane is metabolized principally by methanotrophs and methanogens in the global carbon cycle. Methanotrophs consume methane as the only source of carbon, while methanogens produce methane as a metabolic byproduct. Methylotrophs, which are microorganisms that can obtain energy for growth by oxidizing one-carbon compounds, such as methanol and methane, are situated between methanotrophs and methanogens. Methanogens can obtain energy for growth by converting a limited number of substrates to methane under anaerobic conditions. Three types of methanogenic pathways are known: CO2 to methane, methanol to methane, and acetate to methane. Methanogens use 2-mercaptoethanesulfonate (CoM; coenzyme M) as the terminal methyl carrier in methanogenesis and have four enzymes for CoM biosynthesis. Coenzyme B-Coenzyme M heterodisulfide reductase (Hdr), requiring for the final reaction steps of methanogenic pathway, is divided into two types: cytoplasmic HdrABC in most methanogens and membrane-bound HdrED in Methanosarcina species. In methanotrophs and methyltrophs methane is oxidized to form formaldehyde, which is at the diverging point for further oxidation to CO2 for energy source and assimilation for biosynthesis. There are three pathways that convert formaldehyde to C2 or C3 compounds: serine pathway, ribulose monophosphate pathway, and xylulose monophosphate pathway. The first two pathways are found in prokaryotes and the third is found in yeast. As a special case of methylotrophs, various amines can be used as carbon sources in trimethylamine metabolism.

## Reactions
Glycine => L-Serine. 5,10-Methylenetetrahydrofolate + Glycine + H2O <=> Tetrahydrofolate + L-Serine (R00945, EC 2.1.2.1). Catalysed by glycine hydroxymethyltransferase: glyA (HBNXNv_0142).
L-Serine => 5,10-Methylenetetrahydromethanopterin. L-Serine + 5,6,7,8-Tetrahydromethanopterin <=> 5,10-Methylenetetrahydromethanopterin + Glycine + H2O (R09099, EC 2.1.2.1). Catalysed by glycine hydroxymethyltransferase: glyA.
